Organism: Fomitopsis schrenkii. Proteins placed by automatic annotation (unreviewed entries).

Member: tetrahydrofolate synthase (EC 6.3.2.17). Genes: FOMPIDRAFT_1035681 (S8FN82)
  (6S)-5,6,7,8-tetrahydrofolyl-(gamma-L-Glu)(n) + L-glutamate + ATP = (6S)-5,6,7,8-tetrahydrofolyl-(gamma-L-Glu)(n+1) + ADP + phosphate + H(+) [RHEA:10580]
Other members. Genes: FOMPIDRAFT_1051490 (S8FA15)

Pathway: tetrahydrofolylpolyglutamate biosynthesis (cofactor biosynthesis) in Fomitopsis schrenkii.
